EMBL GEMs Mycobacterium saskatchewanense DSM 44616: Valine, leucine, and isoleucine metabolism
Organism: Mycobacterium saskatchewanense DSM 44616
17 reactions and 21 genes.
The model file names no subsystems; reactions are grouped by the subsystem or pathway that their identifiers have in BiGG, VMH, KEGG or MetaCyc, so a group may be only a fragment of its pathway.

- H2O + (S)-3-Hydroxyisobutyryl-CoA => CoA + H+ + 3-Hydroxy-2-methylpropanoate in the cytosol. 3-hydroxyisobutyryl-CoA hydrolase (EC 3.1.2.4), encoded by G6N56_RS25520 [WP_085255084_1] or G6N56_RS25505 [WP_085255177_1].
- NAD+ + 3-Hydroxy-2-methylpropanoate => H+ + NADH + (S)-Methylmalonate semialdehyde in the cytosol. 3-hydroxyisobutyrate dehydrogenase (EC 1.1.1.35), encoded by mmsB [WP_085254003_1] or WP_085257610.1.
- H+ + 2 Pyruvate => (S)-2-Acetolactate + CO2 in the cytosol. Acetolactate synthase (EC 2.2.1.6), encoded by alsS [WP_085258554_1] or (G6N56_RS14160 [WP_085255378_1] and ilvN [WP_085256178_1]) or (G6N56_RS26380 [WP_085256177_1] and ilvN [WP_085256178_1]) or (ilvN [WP_085256178_1] and G6N56_RS26570 [WP_085256211_1]).
- O2 + 2 Isobutyryl-CoA => 2 H2O + 2 2-Methylprop-2-enoyl-CoA in the cytosol. Acyl CoA dehydrogenase  isobutyryl CoA (EC 1.3.99.2), encoded by G6N56_RS08805 [WP_085254870_1].
- (R)-2,3-Dihydroxy-3-methylbutanoate => 3-Methyl-2-oxobutanoate + H2O in the cytosol. Dihydroxy-acid dehydratase (2,3-dihydroxy-3-methylbutanoate) (EC 4.2.1.9), encoded by ilvD [WP_085254421_1] or G6N56_RS10530 [WP_085258225_1].
- 3-Methyl-2-oxobutanoate + Acetyl-CoA + H2O => 3-Carboxy-3-hydroxy-4-methylpentanoate + CoA + H+ in the cytosol. 2-isopropylmalate synthase (EC 2.3.3.13), encoded by WP_085258404.1.
- 2-Isopropylmaleate + H2O <=> 3-Carboxy-3-hydroxy-4-methylpentanoate in the cytosol. 2-isopropylmalate hydratase (EC 4.2.1.33), encoded by (leuC [WP_085256187_1] and leuD [WP_085256188_1]) or (G6N56_RS08095 [WP_085257994_1] and G6N56_RS08100 [WP_085257995_1]).
- 2-Oxoglutarate + L-Valine <=> 3-Methyl-2-oxobutanoate + L-Glutamate in the cytosol. Valine transaminase (EC 2.6.1.6), encoded by G6N56_RS05680 [WP_085253632_1].
- 2-Oxoglutarate + L-Isoleucine <=> (S)-3-Methyl-2-oxopentanoate + L-Glutamate in the cytosol. Isoleucine transaminase (EC 2.6.1.42), encoded by G6N56_RS05680 [WP_085253632_1].
- 2-Oxoglutarate + L-Leucine <=> 4-Methyl-2-oxopentanoate + L-Glutamate in the cytosol. Leucine transaminase (EC 2.6.1.67), encoded by G6N56_RS05680 [WP_085253632_1].
- 3-Carboxy-2-hydroxy-4-methylpentanoate + NAD+ => 3-Carboxy-4-methyl-2-oxopentanoate + H+ + NADH in the cytosol. 3-isopropylmalate dehydrogenase (EC 1.1.1.85), encoded by G6N56_RS26405 [WP_085256181_1].
- 3-Carboxy-4-methyl-2-oxopentanoate + H+ => 4-Methyl-2-oxopentanoate + CO2 in the cytosol. 2-Oxo-4-methyl-3-carboxypentanoate decarboxylation (EC 1.1.1.85), spontaneous (no gene).
- 3-Carboxy-2-hydroxy-4-methylpentanoate <=> 2-Isopropylmaleate + H2O in the cytosol. 3-isopropylmalate dehydratase (EC 4.2.1.33), encoded by (leuC [WP_085256187_1] and leuD [WP_085256188_1]) or (G6N56_RS08095 [WP_085257994_1] and G6N56_RS08100 [WP_085257995_1]).
- L-Threonine => 2-Oxobutanoate + Ammonium in the cytosol. L-threonine deaminase (EC 4.3.1.19), encoded by ilvA [WP_085253726_1].
- 2-Oxobutanoate + H+ + Pyruvate => (S)-2-Aceto-2-hydroxybutanoate + CO2 in the cytosol. 2-aceto-2-hydroxybutanoate synthase (EC 2.2.1.6), encoded by alsS [WP_085258554_1].
- (S)-2-Aceto-2-hydroxybutanoate + H+ + NADPH <=> (R)-2,3-Dihydroxy-3-methylpentanoate + NADP+ in the cytosol. Ketol-acid reductoisomerase (2-Acetolactate) (EC 1.1.1.86), encoded by ilvC [WP_085256309_1].
- (R)-2,3-Dihydroxy-3-methylpentanoate => (S)-3-Methyl-2-oxopentanoate + H2O in the cytosol. Dihydroxy-acid dehydratase (2,3-dihydroxy-3-methylpentanoate) (EC 4.2.1.9), encoded by G6N56_RS10530 [WP_085258225_1].